AGE-RAGE signaling pathway in diabetic complications - Equus caballus (horse)
KEGG pathway ecb04933
Organism: Equus caballus (horse) (Eukaryotes > Animals > Mammals > Perissodactyla)
Genes are placed on KEGG's reference pathway by orthology. The organism may not use every step.
Class: Human Diseases > Endocrine and metabolic disease

Advanced glycation end products (AGEs) are a complex group of compounds produced through the non-enzymatic glycation and oxidation of proteins, lipids and nucleic acids, primarily due to aging and under certain pathologic condition such as huperglycemia. Some of the best chemically characterized AGEs include N-epsilon-carboxy-methyl-lysine (CML), N-epsilon-carboxy-ethyl-lysine (CEL), and Imidazolone. The major receptor for AGEs, known as receptor for advanced glycation end products (RAGE or AGER), belongs to the immunoglobulin superfamily and has been described as a pattern recognition receptor. AGE/RAGE signaling elicits activation of multiple intracellular signal pathways involving NADPH oxidase, protein kinase C, and MAPKs, then resulting in NF-kappaB activity. NF-kappa B promotes the expression of pro-inflammatory cytokines such as IL-1, IL-6 and TNF-alpha and a variety of atherosclerosis-related genes, including VCAM-1, tissue factor, VEGF, and RAGE. In addition, JAK-STAT-mediated and PI3K-Akt-dependent pathways are induced via RAGE, which in turn participate in cell proliferation and apoptosis respectively. Hypoxia-mediated induction of Egr-1 was also shown to require the AGE-RAGE interaction. The results of these signal transductions have been reported to be the possible mechanism that initates diabetic complications.

[Interactions and regulation (reference wiring, genes placed by orthology)]
* AGT activates AGTR1.
* AGTR1 indirectly activates TGFB2/TGFB3/111771316 [TGFB2] and TGFB1.
* TGFB1 activates TGFBR2.
* TGFB2/TGFB3/111771316 [TGFB2] activates TGFBR2.
* TGFBR1 phosphorylates SMAD2/SMAD3.
* SMAD2/SMAD3 activates SMAD4.
* Calcium cation activates PRKCA group (PRKCA, PRKCB, PRKCD, PRKCE, PRKCZ).
* PRKCA group indirectly activates MAPK1/MAPK3, MAPK11 group (MAPK11, MAPK12, MAPK14, MAPK13) and MAPK10/MAPK9/MAPK8 by phosphorylation.
* PRKCA group indirectly activates NOX1/CYBB/NOX4.
* MAPK11 group indirectly activates JUN and RELA/NFKB1.
* MAPK11 group indirectly activates SMAD2/SMAD3 by phosphorylation.
* JUN induces expression of TGFB1, AGER, VEGFA group (VEGFA, VEGFB, VEGFD, VEGFC), CCL2, SERPINE1, SELE, VCAM1, ICAM1, MMP2, IL1A/IL1B/LOC111768185, IL6, CXCL8, TNF, F3, EDN1 and THBD.
* RELA/NFKB1 induces expression of AGER, VEGFA group, CCL2, SERPINE1, SELE, VCAM1, ICAM1, MMP2, IL1A/IL1B/LOC111768185, IL6, CXCL8, TNF, F3, EDN1 and THBD.
* MAPK1/MAPK3 indirectly activates JUN and RELA/NFKB1.
* MAPK1/MAPK3 indirectly activates SMAD2/SMAD3 by phosphorylation.
* MAPK10/MAPK9/MAPK8 indirectly activates JUN and RELA/NFKB1.
* [Protein]-N(epsilon)-(carboxymethyl)lysine/[Protein]-N(epsilon)-(carboxyethyl)lysine/[Protein]-pyrraline activates AGER.
* AGER activates NOX1/CYBB/NOX4 and DIAPH1.
* AGER indirectly activates PLCD1 group (PLCD1, PLCD3, PLCD4, PLCB2, PLCB1, PLCB3, PLCB4, PLCG1, PLCG2, PLCE1) and PIK3CD group (PIK3CD, PIK3CA, PIK3CB, PIK3R3, PIK3R1, PIK3R2).
* AGER activates JAK2 by phosphorylation.
* PLCD1 group activates Diacylglycerol and D-myo-Inositol 1,4,5-trisphosphate.
* Diacylglycerol activates PRKCA group.
* DIAPH1 indirectly activates RAC1/CDC42.
* RAC1/CDC42 indirectly activates MAPK10/MAPK9/MAPK8 and MAPK11 group.
* PIK3CD group indirectly activates AKT2/AKT3/AKT1 and CASP3.
* AKT2/AKT3/AKT1 indirectly activates RELA/NFKB1.
* JAK2 activates STAT3, STAT1/STAT3 and STAT5A/STAT5B by phosphorylation.
* STAT3 induces expression of PIM1 and NFATC1.
* PIM1 indirectly activates NFATC1.
* STAT5A/STAT5B induces expression of CCND1.
* STAT1/STAT3 induces expression of COL1A1/COL1A2.
* HRAS group (HRAS, KRAS, NRAS, 100051785 [KRAS]) indirectly activates MAPK1/MAPK3 and MAPK11 group.
* N-Acylsphingosine indirectly activates MAPK10/MAPK9/MAPK8 and MAPK11 group.
* MAPK11 group indirectly activates FOXO1 and BAX.
* MAPK11 group indirectly inhibits BCL2.
* BAX indirectly activates CASP3.
* BCL2 indirectly activates CASP3.
* MAPK10/MAPK9/MAPK8 indirectly activates FOXO1 and BAX.
* MAPK10/MAPK9/MAPK8 indirectly inhibits BCL2.
* NOS3 indirectly activates MAPK11 group and MAPK10/MAPK9/MAPK8.
* AGER indirectly activates PRKCB.
* PRKCB indirectly activates MAPK10/MAPK9/MAPK8.
* MAPK10/MAPK9/MAPK8 indirectly activates EGR1.

[Genes]
* TGFB2 (100050377): transforming growth factor beta-2 isoform X2 [K13376]
* 111771316: transforming growth factor beta-2-like isoform X1 [K13376]
* TGFB3 (100051765): transforming growth factor beta-3 [K13377]
* TGFB1 (100033900): transforming growth factor beta-1 precursor [K13375]
* TGFBR1 (100034117): TGF-beta receptor type-1 isoform X1 [K04674; EC 2.7.11.30]
* TGFBR2 (100033860): TGF-beta receptor type-2 [K04388; EC 2.7.11.30]
* SMAD2 (100033843): mothers against decapentaplegic homolog 2 isoform X1 [K04500]
* SMAD3 (100033845): mothers against decapentaplegic homolog 3 isoform X1 [K23605]
* SMAD4 (100033846): mothers against decapentaplegic homolog 4 [K04501]
* CDKN1B (111773925): cyclin-dependent kinase inhibitor 1B [K06624]
* FN1 (100034189): fibronectin isoform X1 [K05717]
* COL1A1 (100033877): collagen alpha-1(I) chain [K06236]
* COL1A2 (100051715): collagen alpha-2(I) chain [K06236]
* 111771931: collagen alpha-1(I) chain-like [K19720]
* COL4A4 (100062160): collagen alpha-4(IV) chain isoform X1 [K06237]
* COL4A1 (100066148): collagen alpha-1(IV) chain [K06237]
* COL4A6 (100060112): collagen alpha-6(IV) chain isoform X1 [K06237]
* COL4A5 (100054545): collagen alpha-5(IV) chain isoform X5 [K06237]
* COL4A2 (100066264): collagen alpha-2(IV) chain [K06237]
* COL4A3 (100037402): collagen alpha-3(IV) chain [K06237]
* AGT (100065526): angiotensinogen [K09821]
* AGTR1 (100059005): type-1 angiotensin II receptor [K04166]
* AGER (100051699): advanced glycosylation end product-specific receptor isoform X1 [K19722]
* NOX1 (100146916): NADPH oxidase 1 [K08008]
* CYBB (100050132): cytochrome b-245 heavy chain [K21421; EC 1.-.-.-]
* NOX4 (100050321): NADPH oxidase 4 isoform X1 [K21423; EC 1.6.3.-]
* PLCD1 (100054233): 1-phosphatidylinositol 4,5-bisphosphate phosphodiesterase delta-1 isoform X1 [K05857; EC 3.1.4.11]
* PLCD3 (100064142): 1-phosphatidylinositol 4,5-bisphosphate phosphodiesterase delta-3 isoform X1 [K05857; EC 3.1.4.11]
* PLCD4 (100058665): 1-phosphatidylinositol 4,5-bisphosphate phosphodiesterase delta-4 isoform X1 [K05857; EC 3.1.4.11]
* PLCB2 (100057315): 1-phosphatidylinositol 4,5-bisphosphate phosphodiesterase beta-2 isoform X1 [K05858; EC 3.1.4.11]
* PLCB1 (100051558): 1-phosphatidylinositol 4,5-bisphosphate phosphodiesterase beta-1 isoform X1 [K05858; EC 3.1.4.11]
* PLCB3 (100055407): 1-phosphatidylinositol 4,5-bisphosphate phosphodiesterase beta-3 [K05858; EC 3.1.4.11]
* PLCB4 (100051485): 1-phosphatidylinositol 4,5-bisphosphate phosphodiesterase beta-4 isoform X1 [K05858; EC 3.1.4.11]
* PLCG1 (100070545): 1-phosphatidylinositol 4,5-bisphosphate phosphodiesterase gamma-1 isoform X3 [K01116; EC 3.1.4.11]
* PLCG2 (100055670): 1-phosphatidylinositol 4,5-bisphosphate phosphodiesterase gamma-2 isoform X2 [K05859; EC 3.1.4.11]
* PLCE1 (100061676): 1-phosphatidylinositol 4,5-bisphosphate phosphodiesterase epsilon-1 isoform X3 [K05860; EC 3.1.4.11]
* PRKCA (100063318): protein kinase C alpha type isoform X1 [K02677; EC 2.7.11.13]
* PRKCB (100069215): protein kinase C beta type isoform X1 [K19662; EC 2.7.11.13]
* PRKCD (100051333): protein kinase C delta type isoform X1 [K06068; EC 2.7.11.13]
* PRKCE (100053394): protein kinase C epsilon type isoform X1 [K18050; EC 2.7.11.13]
* PRKCZ (100064240): protein kinase C zeta type isoform X3 [K18952; EC 2.7.11.13]
* MAPK1 (100057701): mitogen-activated protein kinase 1 isoform X2 [K04371; EC 2.7.11.24]
* MAPK3 (100066173): mitogen-activated protein kinase 3 [K04371; EC 2.7.11.24]
* JUN (100067469): transcription factor AP-1 [K04448]
* VEGFA (100033839): vascular endothelial growth factor A precursor [K05448]
* VEGFB (100055238): vascular endothelial growth factor B isoform X1 [K16858]
* VEGFD (100050877): vascular endothelial growth factor D isoform X1 [K05449]
* VEGFC (100060890): vascular endothelial growth factor C isoform X1 [K05449]
* CCL2 (100034136): C-C motif chemokine 2 precursor [K14624]
* SERPINE1 (100033931): plasminogen activator inhibitor 1 [K03982]
* SELE (100033910): E-selectin precursor [K06494]
* VCAM1 (100050252): vascular cell adhesion protein 1 precursor [K06527]
* ICAM1 (100058207): intercellular adhesion molecule 1 [K06490]
* MMP2 (100033948): 72 kDa type IV collagenase [K01398; EC 3.4.24.24]
* IL1A (100064969): interleukin-1 alpha precursor [K04383]
* IL1B (100034237): interleukin-1 beta [K04519]
* IL1B (100052414): interleukin-1 beta [K04519]
* LOC111768185 (111768185): interleukin-1 beta-like [K04519]
* IL6 (100034196): interleukin-6 precursor [K05405]
* CXCL8 (100037400): interleukin-8 precursor [K10030]
* TNF (100033834): tumor necrosis factor [K03156]
* F3 (100058506): tissue factor [K03901]
* EDN1 (100034060): endothelin-1 precursor [K16366]
* THBD (100146206): thrombomodulin [K03907]
* MAPK11 (100056278): mitogen-activated protein kinase 11 isoform X1 [K04441; EC 2.7.11.24]
* MAPK12 (100056239): mitogen-activated protein kinase 12 [K04441; EC 2.7.11.24]
* MAPK14 (100063532): mitogen-activated protein kinase 14 isoform X1 [K04441; EC 2.7.11.24]
* MAPK13 (106782258): mitogen-activated protein kinase 13 [K04441; EC 2.7.11.24]
* RELA (100057483): transcription factor p65 [K04735]
* NFKB1 (100067894): nuclear factor NF-kappa-B p105 subunit isoform X4 [K02580]
* MAPK10 (100052608): mitogen-activated protein kinase 10 isoform X1 [K04440; EC 2.7.11.24]
* MAPK9 (100057961): mitogen-activated protein kinase 9 isoform X1 [K04440; EC 2.7.11.24]
* MAPK8 (100051798): mitogen-activated protein kinase 8 isoform X1 [K04440; EC 2.7.11.24]
* DIAPH1 (100072186): protein diaphanous homolog 1 isoform X1 [K05740]
* RAC1 (100061732): ras-related C3 botulinum toxin substrate 1 isoform X1 [K04392]
* CDC42 (100058188): cell division control protein 42 homolog [K04393]
* HRAS (100055481): GTPase HRas isoform X1 [K02833]
* KRAS (100064473): GTPase KRas isoform X1 [K07827]
* 100051785: LOW QUALITY PROTEIN: GTPase KRas-like [K07827]
* NRAS (100059469): GTPase NRas [K07828]
* PIK3CD (100051623): phosphatidylinositol 4,5-bisphosphate 3-kinase catalytic subunit delta isoform isoform X1 [K00922; EC 2.7.1.153]
* PIK3CA (100058141): phosphatidylinositol 4,5-bisphosphate 3-kinase catalytic subunit alpha isoform isoform X1 [K00922; EC 2.7.1.153]
* PIK3CB (100051753): phosphatidylinositol 4,5-bisphosphate 3-kinase catalytic subunit beta isoform [K00922; EC 2.7.1.153]
* PIK3R3 (100052122): phosphatidylinositol 3-kinase regulatory subunit gamma isoform X1 [K02649]
* PIK3R1 (100050227): phosphatidylinositol 3-kinase regulatory subunit alpha isoform X3 [K02649]
* PIK3R2 (100146348): phosphatidylinositol 3-kinase regulatory subunit beta [K02649]
* AKT2 (100064671): RAC-beta serine/threonine-protein kinase [K04456; EC 2.7.11.1]
* AKT3 (100054961): RAC-gamma serine/threonine-protein kinase isoform X1 [K04456; EC 2.7.11.1]
* AKT1 (100061130): RAC-alpha serine/threonine-protein kinase isoform X1 [K04456; EC 2.7.11.1]
* NOS3 (100063339): nitric oxide synthase, endothelial [K13242; EC 1.14.13.39]
* FOXO1 (100050481): forkhead box protein O1 [K07201]
* BCL2 (100050934): apoptosis regulator Bcl-2 isoform X1 [K02161]
* BAX (100054674): apoptosis regulator BAX isoform X1 [K02159]
* CASP3 (100034083): caspase-3 [K02187; EC 3.4.22.56]
* JAK2 (100051487): tyrosine-protein kinase JAK2 isoform X1 [K04447; EC 2.7.10.2]
* STAT3 (100034011): signal transducer and activator of transcription 3 [K04692]
* PIM1 (100053898): serine/threonine-protein kinase pim-1 [K04702; EC 2.7.11.1]
* NFATC1 (100065378): nuclear factor of activated T-cells, cytoplasmic 1 isoform X1 [K04446]
* STAT1 (100069633): signal transducer and activator of transcription 1-alpha/beta [K11220]
* STAT5A (100052904): signal transducer and activator of transcription 5A isoform X1 [K11223]
* STAT5B (100052954): signal transducer and activator of transcription 5B isoform X3 [K11224]
* CCND1 (102149114): G1/S-specific cyclin-D1 [K04503]
* CDK4 (100051005): cyclin-dependent kinase 4 isoform X2 [K02089; EC 2.7.11.22]
* EGR1 (100072574): early growth response protein 1 [K09203]

[Compounds on the reference map, across all species]
D-Glucose; Calcium cation; Diacylglycerol; N-Acylsphingosine; D-myo-Inositol 1,4,5-trisphosphate; [Protein]-N(epsilon)-(carboxymethyl)lysine; [Protein]-N(epsilon)-(carboxyethyl)lysine; [Protein]-pyrraline; [Protein]-pentosidine

[Related pathways]
* MAPK signaling pathway; Calcium signaling pathway; Cell cycle; PI3K-Akt signaling pathway; TGF-beta signaling pathway; Renin-angiotensin system; JAK-STAT signaling pathway

[References]
* Kanwar YS et al. A glimpse of various pathogenetic mechanisms of diabetic nephropathy. Annu Rev Pathol 6:395-423 (2011) doi:10.1146/annurev.pathol.4.110807.092150
* Yamagishi S. Role of advanced glycation end products (AGEs) and receptor for AGEs (RAGE) in vascular damage in diabetes. Exp Gerontol 46:217-24 (2011) doi:10.1016/j.exger.2010.11.007
* Roy B. Biomolecular basis of the role of diabetes mellitus in osteoporosis and bone fractures. World J Diabetes 4:101-13 (2013) doi:10.4239/wjd.v4.i4.101
* Hegab Z et al. Role of advanced glycation end products in cardiovascular disease. World J Cardiol 4:90-102 (2012) doi:10.4330/wjc.v4.i4.90
* Calcutt NA et al. Therapies for hyperglycaemia-induced diabetic complications: from animal models to clinical trials. Nat Rev Drug Discov 8:417-29 (2009) doi:10.1038/nrd2476
* Huang JS et al. Role of receptor for advanced glycation end-product (RAGE) and the JAK/STAT-signaling pathway in AGE-induced collagen production in NRK-49F cells.
* Meloche J et al. RAGE-dependent activation of the oncoprotein Pim1 plays a critical role in systemic vascular remodeling processes. Arterioscler Thromb Vasc Biol 31:2114-24 (2011) doi:10.1161/ATVBAHA.111.230573
* Guh JY et al. Advanced glycation end product-induced proliferation in NRK-49F cells is dependent on the JAK2/STAT5 pathway and cyclin D1. Am J Kidney Dis 38:1096-104 (2001) doi:10.1053/ajkd.2001.28616
* Goldin A et al. Advanced glycation end products: sparking the development of diabetic vascular injury. Circulation 114:597-605 (2006) doi:10.1161/CIRCULATIONAHA.106.621854
* Zong H et al. AGEs, RAGE, and diabetic retinopathy. Curr Diab Rep 11:244-52 (2011) doi:10.1007/s11892-011-0198-7
* Yamagishi S et al. Role of advanced glycation end products (AGEs) and oxidative stress in vascular complications in diabetes. Biochim Biophys Acta 1820:663-71 (2012) doi:10.1016/j.bbagen.2011.03.014
* Shi L et al. Advanced glycation end products induce human corneal epithelial cells apoptosis through generation of reactive oxygen species and activation of JNK and p38 MAPK pathways. PLoS One 8:e66781 (2013) doi:10.1371/journal.pone.0066781
* Alikhani M et al. Advanced glycation end products induce apoptosis in fibroblasts through activation of ROS, MAP kinases, and the FOXO1 transcription factor. Am J Physiol Cell Physiol 292:C850-6 (2007) doi:10.1152/ajpcell.00356.2006
* Alikhani M et al. FOXO1 plays an essential role in apoptosis of retinal pericytes. Mol Vis 16:408-15 (2010)
* Sheikpranbabu S et al. Pigment epithelium-derived factor inhibits advanced glycation end products-induced retinal vascular permeability. Biochimie 92:1040-51 (2010) doi:10.1016/j.biochi.2010.05.004
* Hudson BI et al. Interaction of the RAGE cytoplasmic domain with diaphanous-1 is required for ligand-stimulated cellular migration through activation of Rac1 and Cdc42. J Biol Chem 283:34457-68 (2008) doi:10.1074/jbc.M801465200
* Yeh CH et al. Requirement for p38 and p44/p42 mitogen-activated protein kinases in RAGE-mediated nuclear factor-kappaB transcriptional activation and cytokine secretion. Diabetes 50:1495-504 (2001) doi:10.2337/diabetes.50.6.1495
* Li JH et al. Advanced glycation end products activate Smad signaling via TGF-beta-dependent and independent mechanisms: implications for diabetic renal and vascular disease. FASEB J 18:176-8 (2004) doi:10.1096/fj.02-1117fje
* Chang JS et al. Oxygen deprivation triggers upregulation of early growth response-1 by the receptor for advanced glycation end products. Circ Res 102:905-13 (2008) doi:10.1161/CIRCRESAHA.107.165308
* Fukami K et al. AGEs activate mesangial TGF-beta-Smad signaling via an angiotensin II type I receptor interaction. Kidney Int 66:2137-47 (2004) doi:10.1111/j.1523-1755.2004.66004.x
